Chorismate biosynthesis in Eshraghiella crossota DSM 2876

Class: Metabolic intermediate biosynthesis. Proteins placed by automatic annotation (unreviewed entries).

Sub-pathway: chorismate from D-erythrose 4-phosphate and phosphoenolpyruvate
Step 1 of 7: 3-deoxy-7-phosphoheptulonate synthase (EC 2.5.1.54). Genes: BUTYVIB_00106 (D4RWR9), BUTYVIB_00885 (D4RYH9)
  D-erythrose 4-phosphate + phosphoenolpyruvate + H2O = 7-phospho-2-dehydro-3-deoxy-D-arabino-heptonate + phosphate [RHEA:14717]
Step 2 of 7: 3-dehydroquinate synthase (EC 4.2.3.4). Genes: aroB (BUTYVIB_01446, D4S030)
  7-phospho-2-dehydro-3-deoxy-D-arabino-heptonate = 3-dehydroquinate + phosphate [RHEA:21968]
Step 3 of 7: 3-dehydroquinate dehydratase (EC 4.2.1.10). Genes: aroQ (BUTYVIB_01550, D4S0D1)
  3-dehydroquinate = 3-dehydroshikimate + H2O [RHEA:21096]
Step 4 of 7: shikimate dehydrogenase (NADP(+)) (EC 1.1.1.25). Genes: aroE (BUTYVIB_01552, D4S0D3)
  shikimate + NADP(+) = 3-dehydroshikimate + NADPH + H(+) [RHEA:17737]
Step 5 of 7: shikimate kinase (EC 2.7.1.71). Genes: aroK (BUTYVIB_00855, D4RYF0), aroK (BUTYVIB_01551, D4S0D2)
  shikimate + ATP = 3-phosphoshikimate + ADP + H(+) [RHEA:13121]
Step 6 of 7: 3-phosphoshikimate 1-carboxyvinyltransferase (EC 2.5.1.19). Genes: aroA (BUTYVIB_00593, D4RXP2)
  3-phosphoshikimate + phosphoenolpyruvate = 5-O-(1-carboxyvinyl)-3-phosphoshikimate + phosphate [RHEA:21256]
Step 7 of 7: chorismate synthase (EC 4.2.3.5). Genes: aroC (BUTYVIB_01659, D4S0P0)
  5-O-(1-carboxyvinyl)-3-phosphoshikimate = chorismate + phosphate [RHEA:21020]
